# RNA processing > pre-mRNA splicing > U2-type-intron-specific major spliceosome > U5 small nuclear ribonucleoprotein particle (snRNP) > protein factor (U5-15kDa/YLS8)

Organism: Brassica rapa
Source: MapMan bin assignment (PLAZA 5.0)

Genes assigned to this bin (2):
- BraA03t09720Z
- BraA10t44886Z

Identifier: 16.2.1.4.1
Parent bin: RNA processing > pre-mRNA splicing > U2-type-intron-specific major spliceosome > U5 small nuclear ribonucleoprotein particle (snRNP)
